L-tryptophan biosynthesis in Trebonia kvetii

Class: Amino-acid biosynthesis. Proteins placed by automatic annotation (unreviewed entries).

Sub-pathway: L-tryptophan from chorismate
Step 1 of 5: anthranilate synthase (EC 4.1.3.27). Genes: EAS64_37365 (A0A6P2BMW6)
  chorismate + L-glutamine = anthranilate + pyruvate + L-glutamate + H(+) [RHEA:21732]
Step 2 of 5: anthranilate phosphoribosyltransferase (EC 2.4.2.18). Genes: trpD (EAS64_21810, A0A6P2BVD0)
  N-(5-phospho-beta-D-ribosyl)anthranilate + diphosphate = 5-phospho-alpha-D-ribose 1-diphosphate + anthranilate [RHEA:11768]
Step 4 of 5: indole-3-glycerol-phosphate synthase (EC 4.1.1.48). Genes: trpC (EAS64_22585, A0A6P2C193)
  1-(2-carboxyphenylamino)-1-deoxy-D-ribulose 5-phosphate + H(+) = (1S,2R)-1-C-(indol-3-yl)glycerol 3-phosphate + CO2 + H2O [RHEA:23476]
Step 5 of 5: tryptophan synthase (EC 4.2.1.20). Genes: trpB (EAS64_20510, A0A6P2BUS5), trpB (EAS64_22590, A0A6P2BVY7), trpA (EAS64_20515, A0A6P2BXH9), trpA (EAS64_22595, A0A6P2BYG0), trpB (EAS64_07715, A0A6P2C6W9)
  (1S,2R)-1-C-(indol-3-yl)glycerol 3-phosphate + L-serine = D-glyceraldehyde 3-phosphate + L-tryptophan + H2O [RHEA:10532]
